Organism: Actinidia chinensis
Source: MapMan bin assignment (PLAZA 5.0)

Genes assigned to this bin (5):
Actinidia29062, Actinidia20774, Actinidia19772, Actinidia32548, Actinidia11543

MapMan bin: Protein homeostasis > ubiquitin-proteasome system > ubiquitin-fold protein conjugation > Cullin-based ubiquitylation complexes > SKP1-CUL1-FBX (SCF) E3 ubiquitin ligase complexes > F-BOX substrate adaptor activities > substrate adaptor (RAE-like)
Identifier: 19.2.2.8.1.4.4
Parent bin: Protein homeostasis > ubiquitin-proteasome system > ubiquitin-fold protein conjugation > Cullin-based ubiquitylation complexes > SKP1-CUL1-FBX (SCF) E3 ubiquitin ligase complexes > F-BOX substrate adaptor activities
